Lipid metabolism > sphingolipid biosynthesis > glycosylinositol phosphorylceramide (GIPC) biosynthesis > GIPC mannosyltransferase (GMT1)
Musa acuminata, MapMan bin assignment (PLAZA 5.0)

Identifier: 5.4.14.3
Parent bin: Lipid metabolism > sphingolipid biosynthesis > glycosylinositol phosphorylceramide (GIPC) biosynthesis

Genes assigned to this bin (2):
- Ma07_g14770
- Ma09_g24750
